Lipoprotein biosynthesis (N-acyl transfer) in Neisseria elongata subsp. glycolytica ATCC 29315

Class: Protein modification. Proteins placed by automatic annotation (unreviewed entries).

Member: apolipoprotein N-acyltransferase (EC 2.3.1.269). Genes: lnt (NELON_02715, A0A0B5CKN5)
  N-terminal S-1,2-diacyl-sn-glyceryl-L-cysteinyl-[lipoprotein] + a glycerophospholipid = N-acyl-S-1,2-diacyl-sn-glyceryl-L-cysteinyl-[lipoprotein] + a 2-acyl-sn-glycero-3-phospholipid + H(+) [RHEA:48228]
